# Lipid metabolism > phytosterol metabolism > phytosterol esterification

Organism: Oryza sativa Japonica Group
Source: MapMan bin assignment (MapMan store resource 541)

Lipid metabolism > phytosterol metabolism > phytosterol esterification > phospholipid:sterol acyltransferase (1):
- LOC4331116 (phospholipid--sterol O-acyltransferase)

Lipid metabolism > phytosterol metabolism > phytosterol esterification > acyl-CoA:cholesterol acyltransferase (7):
LOC107276187, LOC107278600, LOC4325370, LOC4329278, LOC4335356, LOC4336190, LOC4336191

Identifier: 5.5.4
Parent bin: Lipid metabolism > phytosterol metabolism
Child terms with annotated genes: Lipid metabolism > phytosterol metabolism > phytosterol esterification > phospholipid:sterol acyltransferase (1); Lipid metabolism > phytosterol metabolism > phytosterol esterification > acyl-CoA:cholesterol acyltransferase (7)
